Organism: Homo sapiens
Evidence: text mining, prediction, high-throughput screens or automatic expansion of pathway diagrams; not curated as such by hand

Text-mined or predicted regulation:
FOS (Protein c-Fos) induces transcription of [this gene product] [ExTRI, PAZAR, DoRothEA confidence D; PMID 16250013]
Transcription factors without a cited paper, each regulates transcription of [this gene product]: CEBPA, CTCF, E2F4, EGR1, ESR1, FOXA1, FOXP1, GATA2, HNF4A, STAT1, TFAP2C [PAZAR, DoRothEA confidence D]; CEBPD, DEAF1, ETS1, ETV1, FOXK2, HNF4G, KLF4, MAZ, MNT, NEUROD1, NR2F2, NR2F6, SOX13, SOX9, TBP, ZBTB7A, ZKSCAN1 [ReMap, DoRothEA confidence D]; FOXP2 [ARACNe-GTEx, ReMap, DoRothEA confidence C]; SP4 [HOCOMOCO, JASPAR, ReMap, DoRothEA confidence C]

Target: NECTIN2
Identifier: Q92692
Protein name: Nectin-2